Pathway: Glycolysis / Gluconeogenesis - Syngnathus scovelli (Gulf pipefish)
KEGG pathway sscv00010
Organism: Syngnathus scovelli (Gulf pipefish) (Eukaryotes > Animals > Fishes > other Teleostei)
Projected from a reference pathway through KEGG orthologs, so not all of it need apply to this organism.
Class: Metabolism > Carbohydrate metabolism

Glycolysis is the process of converting glucose into pyruvate and generating small amounts of ATP (energy) and NADH (reducing power). It is a central pathway that produces important precursor metabolites: six-carbon compounds of glucose-6P and fructose-6P and three-carbon compounds of glycerone-P, glyceraldehyde-3P, glycerate-3P, phosphoenolpyruvate, and pyruvate. Acetyl-CoA, another important precursor metabolite, is produced by oxidative decarboxylation of pyruvate. When the enzyme genes of this pathway are examined in completely sequenced genomes, the reaction steps of three-carbon compounds from glycerone-P to pyruvate form a conserved core module, which is found in almost all organisms and which sometimes contains operon structures in bacterial genomes. Gluconeogenesis is a synthesis pathway of glucose from noncarbohydrate precursors. It is essentially a reversal of glycolysis with minor variations of alternative paths.

[Glycolysis (Embden-Meyerhof pathway), glucose => pyruvate (module M00001, complete in this genome)]
1. alpha-D-Glucose => alpha-D-Glucose 6-phosphate. ATP + alpha-D-Glucose <=> ADP + alpha-D-Glucose 6-phosphate (R01786, EC 2.7.1.1, 2.7.1.2). Catalysed by hexokinase: 125966946, 125969150, 125982330, hk2 (125993888); glucokinase: gck (125994079). Alternatively: alpha-D-Glucose + ADP <=> alpha-D-Glucose 6-phosphate + AMP (R09085, EC 2.7.1.147). Catalysed by ADP-dependent glucokinase: adpgk2 (125967208), adpgk (125970064).
2. alpha-D-Glucose 6-phosphate <=> D-Fructose 6-phosphate (R13199, EC 5.3.1.9). Catalysed by glucose-6-phosphate isomerase: gpib (125966820), 125970114.
3. D-Fructose 6-phosphate => D-Fructose 1,6-bisphosphate. ATP + D-Fructose 6-phosphate <=> ADP + D-Fructose 1,6-bisphosphate (R00756, EC 2.7.1.11). Catalysed by 6-phosphofructokinase 1: pfkla (125973285), pfkmb (125976874), 125985450, pfkpa (125985893), 125988887.
4. D-Fructose 1,6-bisphosphate <=> Glycerone phosphate + D-Glyceraldehyde 3-phosphate (R01068, EC 4.1.2.13). Catalysed by fructose-bisphosphate aldolase, class I: aldoca (125972478), aldob (125979752), aldocb (125982363), aldoab (125990926).
5. Glycerone phosphate <=> D-Glyceraldehyde 3-phosphate. D-Glyceraldehyde 3-phosphate <=> Glycerone phosphate (R01015, EC 5.3.1.1). Catalysed by triosephosphate isomerase (TIM): tpi1b (125975789).
6. D-Glyceraldehyde 3-phosphate <=> 3-Phospho-D-glyceroyl phosphate. D-Glyceraldehyde 3-phosphate + Orthophosphate + NAD+ <=> 3-Phospho-D-glyceroyl phosphate + NADH + H+ (R01061, EC 1.2.1.12). Catalysed by glyceraldehyde 3-phosphate dehydrogenase (phosphorylating): gapdh (125975769); glyceraldehyde-3-phosphate dehydrogenase (phosphorylating), spermatogenic: gapdhs (125974679).
7. 3-Phospho-D-glyceroyl phosphate <=> 3-Phospho-D-glycerate. ATP + 3-Phospho-D-glycerate <=> ADP + 3-Phospho-D-glyceroyl phosphate (R01512, EC 2.7.2.3). Catalysed by phosphoglycerate kinase: pgk1 (125982203).
8. 3-Phospho-D-glycerate <=> 2-Phospho-D-glycerate. 2-Phospho-D-glycerate <=> 3-Phospho-D-glycerate (R01518, EC 5.4.2.11). Catalysed by 2,3-bisphosphoglycerate-dependent phosphoglycerate mutase: 125968457, 125978506, pgam2 (125980194); bisphosphoglycerate/phosphoglycerate mutase: bpgm (125970865).
9. 2-Phospho-D-glycerate <=> Phosphoenolpyruvate. 2-Phospho-D-glycerate <=> Phosphoenolpyruvate + H2O (R00658, EC 4.2.1.11). Catalysed by enolase 1/2/3: 125975733, eno1b (125977113), 125987439, eno1a (125989249), eno3 (125992490); enolase 4: eno4 (125978498).
10. Phosphoenolpyruvate => Pyruvate. ATP + Pyruvate <=> ADP + Phosphoenolpyruvate (R00200, EC 2.7.1.40). Catalysed by pyruvate kinase: pkma (125967401), pkmb (125970793), pklr (125975708).

[Gluconeogenesis, oxaloacetate => fructose-6P (module M00003, complete in this genome)]
1. Oxaloacetate => Phosphoenolpyruvate. GTP + Oxaloacetate <=> GDP + Phosphoenolpyruvate + CO2 (R00431, EC 4.1.1.32). Catalysed by phosphoenolpyruvate carboxykinase (GTP): pck1 (125977719), pck2 (125985739). Alternatively: ITP + Oxaloacetate <=> IDP + Phosphoenolpyruvate + CO2 (R00726, EC 4.1.1.32). Catalysed by phosphoenolpyruvate carboxykinase (GTP): pck1, pck2.
2. Phosphoenolpyruvate <=> 2-Phospho-D-glycerate. Reaction R00658 (125975733, eno1b, 125987439, eno1a, eno3, eno4), as in step 9 of module M00001.
3. 2-Phospho-D-glycerate <=> 3-Phospho-D-glycerate. Reaction R01518 (125968457, 125978506, pgam2, bpgm), as in step 8 of module M00001.
4. 3-Phospho-D-glycerate <=> 3-Phospho-D-glyceroyl phosphate. Reaction R01512 (pgk1), as in step 7 of module M00001.
5. 3-Phospho-D-glyceroyl phosphate <=> D-Glyceraldehyde 3-phosphate. Reaction R01061 (gapdh, gapdhs), as in step 6 of module M00001.
6. D-Glyceraldehyde 3-phosphate <=> Glycerone phosphate. Reaction R01015 (tpi1b), as in step 5 of module M00001.
7. Glycerone phosphate + D-Glyceraldehyde 3-phosphate <=> D-Fructose 1,6-bisphosphate. Reaction R01068 (aldoca, aldob, aldocb, aldoab), as in step 4 of module M00001.
8. D-Fructose 1,6-bisphosphate => D-Fructose 6-phosphate. D-Fructose 1,6-bisphosphate + H2O <=> D-Fructose 6-phosphate + Orthophosphate (R00762, EC 3.1.3.11). Catalysed by fructose-1,6-bisphosphatase I: 125979754, fbp1a (125994141), fbp2 (125994145).

[Pyruvate oxidation, pyruvate => acetyl-CoA (module M00307, complete in this genome)]
1. Pyruvate + Thiamin diphosphate => 2-(alpha-Hydroxyethyl)thiamine diphosphate. Pyruvate + Thiamin diphosphate <=> 2-(alpha-Hydroxyethyl)thiamine diphosphate + CO2 (R00014, EC 1.2.4.1). Catalysed by pyruvate dehydrogenase E1 component subunit alpha: pdha1a (125981826), pdha1b (125986139); pyruvate dehydrogenase E1 component subunit beta: pdhb (125976941).
2. 2-(alpha-Hydroxyethyl)thiamine diphosphate + Enzyme N6-(lipoyl)lysine <=> [Dihydrolipoyllysine-residue acetyltransferase] S-acetyldihydrolipoyllysine + Thiamin diphosphate (R03270, EC 1.2.4.1). Catalysed by pyruvate dehydrogenase E1 component subunit alpha: pdha1a, pdha1b; pyruvate dehydrogenase E1 component subunit beta: pdhb.
3. [Dihydrolipoyllysine-residue acetyltransferase] S-acetyldihydrolipoyllysine <=> Acetyl-CoA + Enzyme N6-(dihydrolipoyl)lysine. Acetyl-CoA + Enzyme N6-(dihydrolipoyl)lysine <=> CoA + [Dihydrolipoyllysine-residue acetyltransferase] S-acetyldihydrolipoyllysine (R02569, EC 2.3.1.12). Catalysed by pyruvate dehydrogenase E2 component (dihydrolipoyllysine-residue acetyltransferase): dlat (125982656).
* Alternative to steps 1-3: Pyruvate => Acetyl-CoA. Pyruvate + CoA + NAD+ <=> Acetyl-CoA + CO2 + NADH + H+ (R00209, EC 1.2.1.104). Catalysed by pyruvate dehydrogenase E1 component subunit alpha: pdha1a, pdha1b; pyruvate dehydrogenase E1 component subunit beta: pdhb; dihydrolipoyl dehydrogenase: dldh (125970287); pyruvate dehydrogenase E2 component (dihydrolipoyllysine-residue acetyltransferase): dlat.
4. Enzyme N6-(dihydrolipoyl)lysine <=> Enzyme N6-(lipoyl)lysine. Enzyme N6-(dihydrolipoyl)lysine + NAD+ <=> Enzyme N6-(lipoyl)lysine + NADH + H+ (R07618, EC 1.8.1.4). Catalysed by dihydrolipoyl dehydrogenase: dldh.

[Further reactions]
* beta-D-Glucose => beta-D-Glucose 6-phosphate. ATP + beta-D-Glucose <=> ADP + beta-D-Glucose 6-phosphate (R01600, EC 2.7.1.1, 2.7.1.2). Catalysed by hexokinase: 125966946, 125969150, 125982330, hk2; glucokinase: gck.
* beta-D-Glucose <=> beta-D-Glucose 6-phosphate. beta-D-Glucose + ADP <=> beta-D-Glucose 6-phosphate + AMP (R09086, EC 2.7.1.147). Catalysed by ADP-dependent glucokinase: adpgk2, adpgk.
* alpha-D-Glucose 6-phosphate => alpha-D-Glucose. alpha-D-Glucose 6-phosphate + H2O <=> alpha-D-Glucose + Orthophosphate (R01788, EC 3.1.3.9). Catalysed by glucose-6-phosphatase: g6pc3 (125990927), g6pc1a.2 (125991745), g6pc1a.1 (125991746).
* alpha-D-Glucose 6-phosphate <=> beta-D-Glucose 6-phosphate (R02739, EC 5.3.1.9). Catalysed by glucose-6-phosphate isomerase: gpib, 125970114.
* alpha-D-Glucose 6-phosphate <=> beta-D-Fructose 6-phosphate (R02740, EC 5.3.1.9). Catalysed by glucose-6-phosphate isomerase: gpib, 125970114.
* 3-Phospho-D-glyceroyl phosphate <=> 2,3-Bisphospho-D-glycerate (R01662, EC 5.4.2.4). Catalysed by bisphosphoglycerate/phosphoglycerate mutase: bpgm.
* 2,3-Bisphospho-D-glycerate <=> 3-Phospho-D-glycerate. 2,3-Bisphospho-D-glycerate + Protein histidine <=> 3-Phospho-D-glycerate + Protein N(tau)-phospho-L-histidine (R01516, EC 5.4.2.11). Catalysed by bisphosphoglycerate/phosphoglycerate mutase: bpgm.
* 2,3-Bisphospho-D-glycerate => 2-Phospho-D-glycerate. 2,3-Bisphospho-D-glycerate + H2O <=> 2-Phospho-D-glycerate + Orthophosphate (R09532, EC 3.1.3.80). Catalysed by multiple inositol-polyphosphate phosphatase / 2,3-bisphosphoglycerate 3-phosphatase: 125978308, 125991707.
* Acetate => Acetyl-CoA. ATP + Acetate + CoA <=> AMP + Diphosphate + Acetyl-CoA (R00235, EC 6.2.1.1). Catalysed by acetyl-CoA synthetase: acss2 (125989216), acss1 (125990022).
* Acetaldehyde <=> Acetate. Acetaldehyde + NAD+ + H2O <=> Acetate + NADH + H+ (R00710, EC 1.2.1.3). Catalysed by aldehyde dehydrogenase (NAD+): 125972235, 125975135, aldh3a2b (125982705), aldh16a1 (125983086); aldehyde dehydrogenase family 9 member A1: 125975329, 125985388; aldehyde dehydrogenase family 7 member A1: aldh7a1 (125969578).
* Acetaldehyde <=> Acetate. Acetaldehyde + NADP+ + H2O <=> Acetate + NADPH + H+ (R00711, EC 1.2.1.5). Catalysed by aldehyde dehydrogenase (NAD(P)+): aldh3b1 (125983993), aldh3b4 (125993518).
* (S)-Lactate <=> Pyruvate. (S)-Lactate + NAD+ <=> Pyruvate + NADH + H+ (R00703, EC 1.1.1.27). Catalysed by L-lactate dehydrogenase: ldha (125970648), ldhba (125992055).
* Ethanol <=> Acetaldehyde. Ethanol + NADP+ <=> Acetaldehyde + NADPH + H+ (R00746, EC 1.1.1.2). Catalysed by alcohol dehydrogenase (NADP+): akr1a1a (125993611).
* Ethanol <=> Acetaldehyde. Ethanol + NAD+ <=> Acetaldehyde + NADH + H+ (R00754, EC 1.1.1.1). Catalysed by S-(hydroxymethyl)glutathione dehydrogenase / alcohol dehydrogenase: 125980495, 125987150.
* D-Glucose 1-phosphate <=> alpha-D-Glucose 6-phosphate (R00959, EC 5.4.2.2). Catalysed by phosphoglucomutase: 125984940, pgm1 (137839516); phosphoglucomutase / phosphopentomutase: pgm2 (125968561).

[Compounds on the reference map, across all species]
Pyruvate; Acetyl-CoA; D-Glucose; Acetate; Oxaloacetate; Thiamin diphosphate; Phosphoenolpyruvate; Acetaldehyde; D-Fructose 6-phosphate; D-Glucose 1-phosphate; Glycerone phosphate; D-Glyceraldehyde 3-phosphate; (S)-Lactate; 3-Phospho-D-glycerate; beta-D-Glucose; 3-Phospho-D-glyceroyl phosphate; alpha-D-Glucose; D-Fructose 1,6-bisphosphate; Ethanol; 2-Phospho-D-glycerate; alpha-D-Glucose 6-phosphate; 2,3-Bisphospho-D-glycerate; beta-D-Glucose 6-phosphate; Salicin; 2-(alpha-Hydroxyethyl)thiamine diphosphate; Arbutin; Arbutin 6-phosphate; Salicin 6-phosphate; Enzyme N6-(lipoyl)lysine; Enzyme N6-(dihydrolipoyl)lysine; [Dihydrolipoyllysine-residue acetyltransferase] S-acetyldihydrolipoyllysine

[Modules complete in this genome]
* Glycolysis, core module involving three-carbon compounds (M00002)
* Gluconeogenesis, oxaloacetate => fructose-6P (M00003)
* Glycolysis (Embden-Meyerhof pathway), glucose => pyruvate (M00001)
* Pyruvate oxidation, pyruvate => acetyl-CoA (M00307)

[Related pathways]
* Citrate cycle (TCA cycle); Pentose phosphate pathway; Starch and sucrose metabolism; Pyruvate metabolism; Propanoate metabolism
